Hydrogen sulfide biosynthesis in Paracoccus gahaiensis

Class: Sulfur metabolism. Proteins placed by automatic annotation (unreviewed entries).

Sub-pathway: sulfite from sulfate
Step 1 of 3: sulfate adenylyltransferase (EC 2.7.7.4); adenylyl-sulfate kinase (EC 2.7.1.25). Genes: cysC (FA743_01575, A0A4U0REV2)
  sulfate + ATP + H(+) = adenosine 5'-phosphosulfate + diphosphate [RHEA:18133]
  adenosine 5'-phosphosulfate + ATP = 3'-phosphoadenylyl sulfate + ADP + H(+) [RHEA:24152]
